Organism: Pollutimonas harenae. Proteins placed by automatic annotation (unreviewed entries).

Member: tRNA (guanine(46)-N(7))-methyltransferase (EC 2.1.1.33). Genes: trmB (H0A62_15155, A0A853H4I4)
  guanosine(46) in tRNA + S-adenosyl-L-methionine = N(7)-methylguanosine(46) in tRNA + S-adenosyl-L-homocysteine [RHEA:42708]

Pathway: N(7)-methylguanine-tRNA biosynthesis (trna modification) in Pollutimonas harenae.
